N(7)-methylguanine-tRNA biosynthesis in Gloeophyllum trabeum ATCC 11539

Class: tRNA modification. Proteins placed by automatic annotation (unreviewed entries).

Member: tRNA (guanine(46)-N(7))-methyltransferase (EC 2.1.1.33). Genes: TRM8 (GLOTRDRAFT_111612, S7Q2R2)
  guanosine(46) in tRNA + S-adenosyl-L-methionine = N(7)-methylguanosine(46) in tRNA + S-adenosyl-L-homocysteine [RHEA:42708]
Other members. Genes: GLOTRDRAFT_138282 (S7QB91)
